Lysine biosynthesis in Lachancea thermotolerans
Subsystem of ecModel_batch (Yeast-Species-GEMs, ec_Lachancea_thermotolerans_GEM), a genome-scale metabolic model of Lachancea thermotolerans. It holds 25 reactions and 15 genes.

1. homocitrate synthase (r_0543), EC 2.3.3.14
   2-oxoglutarate + acetyl-CoA + H2O => CoA + H+ + homocitrate  (nucleus)
   Genes: LYS21 or LYS20

2. homocitrate synthase (r_1838), EC 2.3.3.14
   2-oxoglutarate + acetyl-CoA + H2O => CoA + H+ + homocitrate  (mitochondrion)
   Genes: LYS21 or LYS20

3. 2-methylcitrate dehydratase (No1) (r_0027No1)
   homocitrate [mitochondrion] + 0.00011111 prot_C5DI88 [cytoplasm] => but-1-ene-1,2,4-tricarboxylic acid [mitochondrion] + H2O [mitochondrion]
   Genes: LYS4

4. homoacontinate hydratase (arm) (arm_r_0542)
   but-1-ene-1,2,4-tricarboxylic acid + H2O => pmet_r_0542  (mitochondrion)
   Genes: ACO2 or LYS4

5. homoacontinate hydratase (No1) (r_0542No1)
   pmet_r_0542 [mitochondrion] + 0.00037037 prot_C5DGA3 [cytoplasm] => homoisocitrate [mitochondrion]
   Genes: ACO2

6. homoisocitrate dehydrogenase (r_0545), EC 1.1.1.87
   homoisocitrate + NAD => 2-oxoadipic acid + CO2 + H+ + NADH  (mitochondrion)
   Genes: LYS12

7. homoacontinate hydratase (reversible) (arm) (arm_r_0542_REV)
   homoisocitrate => pmet_r_0542_REV  (mitochondrion)
   Genes: ACO2 or LYS4

8. homoacontinate hydratase (reversible) (No1) (r_0542_REVNo1)
   1.382e-10 prot_C5DGA3 [cytoplasm] + pmet_r_0542_REV [mitochondrion] => but-1-ene-1,2,4-tricarboxylic acid [mitochondrion] + H2O [mitochondrion]
   Genes: ACO2

9. 2-methylcitrate dehydratase (reversible) (No1) (r_0027_REVNo1)
   but-1-ene-1,2,4-tricarboxylic acid [mitochondrion] + H2O [mitochondrion] + 0.00011111 prot_C5DI88 [cytoplasm] => homocitrate [mitochondrion]
   Genes: LYS4

10. homoacontinate hydratase (reversible) (No2) (r_0542_REVNo2)
   0.00011111 prot_C5DI88 [cytoplasm] + pmet_r_0542_REV [mitochondrion] => but-1-ene-1,2,4-tricarboxylic acid [mitochondrion] + H2O [mitochondrion]
   Genes: LYS4

11. homoacontinate hydratase (No2) (r_0542No2)
   0.00011111 prot_C5DI88 [cytoplasm] + pmet_r_0542 [mitochondrion] => homoisocitrate [mitochondrion]
   Genes: LYS4

12. aspartate kinase (No1) (r_0215No1)
   ATP + L-aspartate + 1.2237e-06 prot_C5DBN1 => 4-phospho-L-aspartate + ADP  (cytoplasm)
   Genes: HOM3

13. aspartate-semialdehyde dehydrogenase (r_0219), EC 1.2.1.11
   4-phospho-L-aspartate + H+ + NADPH => L-aspartate 4-semialdehyde + NADP(+) + phosphate  (cytoplasm)
   Genes: HOM2

14. homoserine dehydrogenase (NADH) (No1) (r_0546No1)
   H+ + L-aspartate 4-semialdehyde + NADH + 1.2302e-05 prot_C5DFS1 => L-homoserine + NAD  (cytoplasm)
   Genes: HOM6

15. homoserine dehydrogenase (NADP) (No1) (r_0547No1)
   H+ + L-aspartate 4-semialdehyde + NADPH + 1.2302e-05 prot_C5DFS1 => L-homoserine + NADP(+)  (cytoplasm)
   Genes: HOM6

16. 2-aminoadipate transaminase (r_0018), EC 2.6.1.39, 2.6.1.57, 2.6.1.7
   2-oxoadipic acid + L-glutamate => 2-oxoglutarate + L-2-aminoadipate  (cytoplasm)
   Genes: YER152C or ARO8 or BNA3

17. phenylalanine transaminase (r_0851), EC 2.6.1.39, 2.6.1.57
   2-oxoglutarate + L-phenylalanine => keto-phenylpyruvate + L-glutamate  (cytoplasm)
   Genes: ARO8

18. phenylalanine transaminase (reversible) (r_0851_REV), EC 2.6.1.39, 2.6.1.57
   keto-phenylpyruvate + L-glutamate => 2-oxoglutarate + L-phenylalanine  (cytoplasm)
   Genes: ARO8

19. tryptophan transaminase (r_1056), EC 2.6.1.39, 2.6.1.57
   2-oxoglutarate + L-tryptophan => indole-3-pyruvate + L-glutamate  (cytoplasm)
   Genes: ARO8

20. saccharopine dehydrogenase (NADP, L-glutamate forming) (r_0989), EC 1.5.1.10
   H+ + L-allysine + L-glutamate + NADPH => H2O + L-saccharopine + NADP(+)  (cytoplasm)
   Genes: LYS9

21. saccharopine dehydrogenase (NAD, L-lysine forming) (No1) (r_0988No1)
   H2O + L-saccharopine + NAD + 1.4775e-05 prot_C5DDF5 => 2-oxoglutarate + H+ + L-lysine + NADH  (cytoplasm)
   Genes: LYS1

22. 2-aminoadipate transaminase (reversible) (r_0018_REV), EC 2.6.1.39, 2.6.1.57, 2.6.1.7
   2-oxoglutarate + L-2-aminoadipate => 2-oxoadipic acid + L-glutamate  (cytoplasm)
   Genes: YER152C or ARO8 or BNA3

23. tyrosine transaminase (r_1063), EC 2.6.1.39, 2.6.1.57
   3-(4-hydroxyphenyl)pyruvate + L-glutamate => 2-oxoglutarate + L-tyrosine  (cytoplasm)
   Genes: ARO8

24. tyrosine transaminase (reversible) (r_1063_REV), EC 2.6.1.39, 2.6.1.57
   2-oxoglutarate + L-tyrosine => 3-(4-hydroxyphenyl)pyruvate + L-glutamate  (cytoplasm)
   Genes: ARO8

25. L-aminoadipate-semialdehyde dehydrogenase (NADPH) (r_0678), EC 1.2.1.31, 1.2.1.95, 2.7.8.7
   ATP + H+ + L-2-aminoadipate + NADPH => AMP + diphosphate + L-allysine + NADP(+)  (cytoplasm)
   Genes: LYS2 and LYS5